Serotonin HTR1 group and FOS pathway (part 5 of 5)
Organism: Equus caballus. WikiPathways WP722.
This pathway was inferred from Homo sapiens pathway WP722.gpml (WP722_r141562) with a 85.0% conversion rate.
Classified as: serotonin signaling pathway

- Titheradge MA et al. (1976) Hormonal regulation of liver mitochondrial pyruvate carrier in relation to gluconeogenesis and lipogenesis. FEBS Lett. PMID 11133
- Gum RJ et al. (2003) Antisense protein tyrosine phosphatase 1B reverses activation of p38 mitogen-activated protein kinase in liver of ob/ob mice. Mol Endocrinol. PMID 12649327
- Neufeld B et al. (1976) Micellar solubilization of fatty acids in aqueous media containing bile salts and phospholipids. Br J Nutr. PMID 10781029
- (1976) Report of the first hemispheric meeting on meningococcal disease. Bull Pan Am Health Organ. PMID 10477597
- Hassler M et al. (2001) The B-box dominates SAP-1-SRF interactions in the structure of the ternary complex. EMBO J. PMID 11406578
- Ferry X et al. (2001) Activation of betagamma subunits of G(i2) and G(i3) proteins by basic secretagogues induces exocytosis through phospholipase Cbeta and arachidonate release through phospholipase Cgamma in mast cells. J Immunol. PMID 11673483
- Blank JL et al. (1996) Molecular cloning of mitogen-activated protein/ERK kinase kinases (MEKK) 2 and 3. Regulation of sequential phosphorylation pathways involving mitogen-activated protein kinase and c-Jun kinase. J Biol Chem. PMID 8621389
- Umenishi F et al. (2003) Hypertonicity-induced aquaporin-1 (AQP1) expression is mediated by the activation of MAPK pathways and hypertonicity-responsive element in the AQP1 gene. J Biol Chem. PMID 12600999
- Della Rocca GJ et al. (1975) ATP synthesis catalyzed by purified DCCD-sensitive ATPase incorporated into reconstituted purple membrane vesicles. Biochem Biophys Res Commun. PMID 9235901
- Arozarena I et al. (2004) Activation of H-Ras in the endoplasmic reticulum by the RasGRF family guanine nucleotide exchange factors. Mol Cell Biol. PMID 14749369
- Wiesmann UN et al. (1975) Effect of chloroquine on cultured fibroblasts: release of lysosomal hydrolases and inhibition of their uptake. Biochem Biophys Res Commun. PMID 12498787
- Mazei-Robison MS et al. (2008) Anomalous dopamine release associated with a human dopamine transporter coding variant. J Neurosci. PMID 18614672
- Allen M et al. (1975) Evidence for histidine as another functional group of delta-aminolevulinic acid dehydratase from beef liver. Biochem Biophys Res Commun. PMID 10704466
- Hahn MK et al. (2002) Monoamine transporter gene structure and polymorphisms in relation to psychiatric and other complex disorders. Pharmacogenomics J. PMID 12196911
- Rong R et al. (2003) Phospholipase activity of phospholipase C-gamma1 is required for nerve growth factor-regulated MAP kinase signaling cascade in PC12 cells. J Biol Chem. PMID 14570902
- Lova P et al. (2004) Contribution of protease-activated receptors 1 and 4 and glycoprotein Ib-IX-V in the G(i)-independent activation of platelet Rap1B by thrombin. J Biol Chem. PMID 15078882
- Levy RA et al. (1975) Geographical and electrical features of large neurons in Limulus abdominal ganglia. Comp Biochem Physiol A Comp Physiol. PMID 10827000
- Okada T et al. (1996) Post-translational modification of H-Ras is required for activation of, but not for association with, B-Raf. J Biol Chem. PMID 8617731
- Patterson RL et al. (2005) Inositol 1,4,5-trisphosphate receptor/GAPDH complex augments Ca2+ release via locally derived NADH. Proc Natl Acad Sci U S A. PMID 15677321
- Most P et al. (1976) Trans-synaptic regulation of the development of end organ innervation by sympathetic neurons. Brain Res. PMID 12960148
- New L et al. (1975) Maturation of the adrenal medulla--IV. Effects of morphine. Biochem Pharmacol. PMID 9873047
- Mizutani S et al. (2001) Involvement of B-Raf in Ras-induced Raf-1 activation. FEBS Lett. PMID 11696358
- Coxon PY et al. (1975) Maturation of the adrenal medulla--IV. Effects of morphine. Biochem Pharmacol. PMID 14499342
- Roberts DM et al. (2004) A vascular gene trap screen defines RasGRP3 as an angiogenesis-regulated gene required for the endothelial response to phorbol esters. Mol Cell Biol. PMID 15572660
- Engel K et al. (1975) Trypsin-catalyzed activation of aspartase. Biochem Biophys Res Commun. PMID 7592979
- Inoue H et al. (2001) A Drosophila MAPKKK, D-MEKK1, mediates stress responses through activation of p38 MAPK. EMBO J. PMID 11574474
- Karandikar M et al. (2000) MEKK1 binds raf-1 and the ERK2 cascade components. J Biol Chem. PMID 10969079
- Zippel R et al. (1996) The brain specific Ras exchange factor CDC25 Mm: modulation of its activity through Gi-protein-mediated signals. Oncogene. PMID 8700529
- Dougalis A et al. (2004) The sleep inducing brain lipid cis-oleamide (cOA) does not modulate serotonergic transmission in the CA1 pyramidal neurons of the hippocampus in vitro. Neuropharmacology. PMID 14654098
- Carneiro AM et al. (2008) Interactions between integrin alphaIIbbeta3 and the serotonin transporter regulate serotonin transport and platelet aggregation in mice and humans. J Clin Invest. PMID 18317590
- Ni CW et al. (2004) Interleukin-6-induced JAK2/STAT3 signaling pathway in endothelial cells is suppressed by hemodynamic flow. Am J Physiol Cell Physiol. PMID 15151905
- Biondi RM et al. (2002) High resolution crystal structure of the human PDK1 catalytic domain defines the regulatory phosphopeptide docking site. EMBO J. PMID 12169624
- Ryder JW et al. (1975) Study of the heat treatment of hemoglobin by means of spin labels. Biochem Biophys Res Commun. PMID 10625698
- Platanias LC et al. (1975) Comparative studies of parasympatholytic drugs on stomach (double blind test) and analysis of relation between gastric form and tonus. Arzneimittelforschung. PMID 12623839
- Huber M et al. (2000) Thapsigargin-induced degranulation of mast cells is dependent on transient activation of phosphatidylinositol-3 kinase. J Immunol. PMID 10861044
- Grambihler A et al. (2003) cFLIP-L inhibits p38 MAPK activation: an additional anti-apoptotic mechanism in bile acid-mediated apoptosis. J Biol Chem. PMID 12746452
- Syu LJ et al. (1997) Inducible expression of a mutant form of MEK1 in Swiss 3T3 cells. J Cell Biochem. PMID 9361191
- Good DW et al. (2003) Aldosterone potentiates 1,25-dihydroxyvitamin D3 action in renal thick ascending limb via a nongenomic, ERK-dependent pathway. Am J Physiol Cell Physiol. PMID 12839832
- Savchenko V et al. (2003) Cell surface trafficking of the antidepressant-sensitive norepinephrine transporter revealed with an ectodomain antibody. Mol Cell Neurosci. PMID 14697674
- Simonnet H et al. (1976) [Sialyltransferase in human malignant melanoma] Clin Chim Acta. PMID 15322221
- Puente LG et al. (2000) Evidence for protein kinase C-dependent and -independent activation of mitogen-activated protein kinase in T cells: potential role of additional diacylglycerol binding proteins. J Immunol. PMID 11120810
- Russell M et al. (1995) Direct interaction between Ras and the kinase domain of mitogen-activated protein kinase kinase kinase (MEKK1). J Biol Chem. PMID 7744823
- Simon SA et al. (1975) Phase changes induced by cyclopropane of phosphatidylserine bilayers in the presence and absence of calcium. Biochem Biophys Res Commun. PMID 8910314
- Schwarcz R et al. (1976) Adenylate cyclase activity in chick retina. Gen Pharmacol. PMID 11839761
- Ichiki T et al. (1975) Properties of a free and a solubilized form of bound alpha,alpha-trehalase purified from honey bee thorax. Can J Biochem. PMID 12810757
- Barnier JV et al. (1995) The mouse B-raf gene encodes multiple protein isoforms with tissue-specific expression. J Biol Chem. PMID 7559496
- Cobb MH et al. (1995) How MAP kinases are regulated. J Biol Chem. PMID 7797459
- Kawanabe Y et al. (2003) Role of phosphoinositide 3-kinase in the nonselective cation channel activation by endothelin-1/endothelinB receptor. Am J Physiol Cell Physiol. PMID 12529253
- Sommers CL et al. (2005) Mutation of the phospholipase C-gamma1-binding site of LAT affects both positive and negative thymocyte selection. J Exp Med. PMID 15795236
- Craxton A et al. (1975) Impact of psychosocial factors on the conduct of combined drug and psychotherapy research. Br J Psychiatry. PMID 9759836
- Franke B et al. (2000) Sequential regulation of the small GTPase Rap1 in human platelets. Mol Cell Biol. PMID 10629034
- Wong WK et al. (2002) Activation of human monoamine oxidase B gene expression by a protein kinase C MAPK signal transduction pathway involves c-Jun and Egr-1. J Biol Chem. PMID 11956220
- Price J (1975) The dependence of tryptamine excretion on urinary pH. Clin Chim Acta. PMID 11454682
- Schäfer C et al. (1998) A role for the p38 mitogen-activated protein kinase/Hsp 27 pathway in cholecystokinin-induced changes in the actin cytoskeleton in rat pancreatic acini. J Biol Chem. PMID 9727040
- Goel R et al. (2004) Alpha-thrombin-mediated phosphatidylinositol 3-kinase activation through release of Gbetagamma dimers from Galphaq and Galphai2. J Biol Chem. PMID 14668344
- Linton SP et al. (1976) Blood sugar and beta-blockers. Br Med J. PMID 11031
- Boyarsky BK et al. (1999) Sexual functioning in depressed outpatients taking mirtazapine. Depress Anxiety. PMID 10431683
- Johnson NL et al. (1996) Signal transduction pathways regulated by mitogen-activated/extracellular response kinase kinase kinase induce cell death. J Biol Chem. PMID 8621725
- Jayanthi LD et al. (2005) Evidence for biphasic effects of protein kinase C on serotonin transporter function, endocytosis, and phosphorylation. Mol Pharmacol. PMID 15774771
- Barberis L et al. (2000) Distinct roles of the adaptor protein Shc and focal adhesion kinase in integrin signaling to ERK. J Biol Chem. PMID 10976102
- Monick MM et al. (2000) Protein kinase C zeta plays a central role in activation of the p42/44 mitogen-activated protein kinase by endotoxin in alveolar macrophages. J Immunol. PMID 11035106
- Kalesnikoff J et al. (2002) SHIP negatively regulates IgE + antigen-induced IL-6 production in mast cells by inhibiting NF-kappa B activity. J Immunol. PMID 11971024
- Topham MK et al. (2001) Diacylglycerol kinase zeta regulates Ras activation by a novel mechanism. J Cell Biol. PMID 11257115
- Raingeaud J et al. (1996) MKK3- and MKK6-regulated gene expression is mediated by the p38 mitogen-activated protein kinase signal transduction pathway. Mol Cell Biol. PMID 8622669
- Kartha S et al. (1999) Partial characterization of a novel mitogen-activated protein kinase/extracellular signal-regulated kinase activator in airway smooth-muscle cells. Am J Respir Cell Mol Biol. PMID 10226075
- Gendron FP et al. (1975) Changes in plasma glucose and liver glycogen following the administration of gluconeogenic precursors to the starving fowl. Comp Biochem Physiol A Comp Physiol. PMID 12529254
- Gubina E et al. (2001) betac cytokine receptor-induced stimulation of cAMP response element binding protein phosphorylation requires protein kinase C in myeloid cells: a novel cytokine signal transduction cascade. J Immunol. PMID 11591753
- Meisler MH (1975) Inhibition of human liver beta-galactosidases and beta-glucosidase by n-bromoacetyl-beta-D-galactosylamine. Biochim Biophys Acta. PMID 10951185
- Carneiro AM et al. (2009) Functional coding variation in recombinant inbred mouse lines reveals multiple serotonin transporter-associated phenotypes. Proc Natl Acad Sci U S A. PMID 19179283
- van Horck FP et al. (2001) Characterization of p190RhoGEF, a RhoA-specific guanine nucleotide exchange factor that interacts with microtubules. J Biol Chem. PMID 11058585
- Graham SM et al. (1996) TC21 causes transformation by Raf-independent signaling pathways. Mol Cell Biol. PMID 8887643
- Sung U et al. (2007) Calcium-dependent interactions of the human norepinephrine transporter with syntaxin 1A. Mol Cell Neurosci. PMID 17188889
- Williams JM et al. (2007) Hypoinsulinemia regulates amphetamine-induced reverse transport of dopamine. PLoS Biol. PMID 17941718
- Mochizuki N et al. (2000) Crk activation of JNK via C3G and R-Ras. J Biol Chem. PMID 10777559
- Miner LH et al. (2006) Chronic stress increases the plasmalemmal distribution of the norepinephrine transporter and the coexpression of tyrosine hydroxylase in norepinephrine axons in the prefrontal cortex. J Neurosci. PMID 16452680
- Gosmanov AR et al. (1975) The dependence of tryptamine excretion on urinary pH. Clin Chim Acta. PMID 12225966
- Deacon K et al. (1997) Characterization of the mitogen-activated protein kinase kinase 4 (MKK4)/c-Jun NH2-terminal kinase 1 and MKK3/p38 pathways regulated by MEK kinases 2 and 3. MEK kinase 3 activates MKK3 but does not cause activation of p38 kinase in vivo. J Biol Chem. PMID 9162092
- Tokunou T et al. (1975) Effect of a single administration of testosterone on the immune response and lymphoid tissues in mice. Cell Immunol. PMID 11701463
- Bai Y et al. (2004) Crucial role of phospholipase Cepsilon in chemical carcinogen-induced skin tumor development. Cancer Res. PMID 15604236
- Quilliam LA et al. (1996) Involvement of the switch 2 domain of Ras in its interaction with guanine nucleotide exchange factors. J Biol Chem. PMID 8626650
- Krugmann S et al. (2002) Mechanism of the regulation of type IB phosphoinositide 3OH-kinase byG-protein betagamma subunits. Biochem J. PMID 11879201
- Papin C et al. (1996) Identification of signalling proteins interacting with B-Raf in the yeast two-hybrid system. Oncogene. PMID 8668348
- Alessi DR et al. (1995) PD 098059 is a specific inhibitor of the activation of mitogen-activated protein kinase kinase in vitro and in vivo. J Biol Chem. PMID 7499206
- Yamamori B et al. (1995) Purification of a Ras-dependent mitogen-activated protein kinase kinase kinase from bovine brain cytosol and its identification as a complex of B-Raf and 14-3-3 proteins. J Biol Chem. PMID 7744815
- Gupta P et al. (1975) Antiarrhythmic, haemodynamic and metabolic effects of 3alpha-amino-5alpha-androstan-2beta-ol-17-one hydrochloride in greyhounds following acute coronary artery ligation. Br J Pharmacol. PMID 12414794
- Tao J et al. (1975) Editorial: Bronchiectasis today. Br Med J. PMID 8900202
- Papin C et al. (1995) B-Raf protein isoforms interact with and phosphorylate Mek-1 on serine residues 218 and 222. Oncogene. PMID 7731720
- Prasad HC et al. (2005) Human serotonin transporter variants display altered sensitivity to protein kinase G and p38 mitogen-activated protein kinase. Proc Natl Acad Sci U S A. PMID 16055563
- Froger N et al. (2001) 5-hydroxytryptamine (5-HT)1A autoreceptor adaptive changes in substance P (neurokinin 1) receptor knock-out mice mimic antidepressant-induced desensitization. J Neurosci. PMID 11588191
- Guillet-Deniau I et al. (1997) Identification and localization of a skeletal muscle secrotonin 5-HT2A receptor coupled to the Jak/STAT pathway. J Biol Chem. PMID 9169451
- Kawanabe Y et al. (2002) Effects of phosphoinositide 3-kinase on the endothelin-1-induced activation of voltage-independent Ca(2+) channels and mitogenesis in Chinese hamster ovary cells stably expressing endothelin(a) receptor. Mol Pharmacol. PMID 12181454
- Jonas BA et al. (2004) SMRT and N-CoR corepressors are regulated by distinct kinase signaling pathways. J Biol Chem. PMID 15491994
- Bergmeier W et al. (2007) Mice lacking the signaling molecule CalDAG-GEFI represent a model for leukocyte adhesion deficiency type III. J Clin Invest. PMID 17492052
- Smith JL et al. (1975) The role of the tail in temperature regulation of the cotton rat, Sigmodon hispidus. Comp Biochem Physiol A Comp Physiol. PMID 12896977
- Marquet A et al. (1976) Membrane-bound DD-carboxypeptidase and transpeptidase activities from Bacillus megaterium KM at pH 7. General properties, substrate specificity and inhibition by beta-lactam antibiotics. Eur J Biochem. PMID 12600988
- Smith JL et al. (1976) Statistical insight through H.I.S. Dimens Health Serv. PMID 12896977
- Pomerance M et al. (1976) Quantitative fractionation of alkaline phosphatase isoenzymes according to their thermostability. Clin Chem. PMID 11006268
- De Smedt H et al. (1995) [Molecular and functional diversity of inositol triphosphate-induced Ca(2+) release] Verh K Acad Geneeskd Belg. PMID 8571671
- Damjanoska KJ et al. (2003) Chronic fluoxetine differentially affects 5-hydroxytryptamine (2A) receptor signaling in frontal cortex, oxytocin- and corticotropin-releasing factor-containing neurons in rat paraventricular nucleus. J Pharmacol Exp Ther. PMID 12721328
- Vuong H et al. (2000) Phorbol ester-induced expression of airway squamous cell differentiation marker, SPRR1B, is regulated by protein kinase Cdelta /Ras/MEKK1/MKK1-dependent/AP-1 signal transduction pathway. J Biol Chem. PMID 10918063
- Doublet MO et al. (1975) Investigations on the kinetic mechanism of octopine dehydrogenase. 1. Steady-state kinetics. Eur J Biochem. PMID 12239223
- Trushin SA et al. (2003) Protein kinase Calpha (PKCalpha) acts upstream of PKCtheta to activate IkappaB kinase and NF-kappaB in T lymphocytes. Mol Cell Biol. PMID 12972622
- Yamauchi J et al. (1997) C-terminal mutation of G protein beta subunit affects differentially extracellular signal-regulated kinase and c-Jun N-terminal kinase pathways in human embryonal kidney 293 cells. J Biol Chem. PMID 9065414
- Chen J et al. (1995) A region of adenylyl cyclase 2 critical for regulation by G protein beta gamma subunits. Science. PMID 7761832
- Swarthout JT et al. (1975) Carbonic anhydrase levels in the tissues of flounders adapted to sea water and fresh water. Comp Biochem Physiol A Comp Physiol. PMID 11108712
- García KD et al. (2004) Immunolocalization of type 2 inositol 1,4,5-trisphosphate receptors in cardiac myocytes from newborn mice. Am J Physiol Cell Physiol. PMID 15201137
- Hetman M et al. (1976) Micellar solubilization of fatty acids in aqueous media containing bile salts and phospholipids. Br J Nutr. PMID 12393899
- Rishal I et al. (2003) Na+ promotes the dissociation between Galpha GDP and Gbeta gamma, activating G protein-gated K+ channels. J Biol Chem. PMID 12488455
- Gao T et al. (2001) The carboxyl terminus of protein kinase c provides a switch to regulate its interaction with the phosphoinositide-dependent kinase, PDK-1. J Biol Chem. PMID 11376011
- van den Berghe N et al. (1999) Discriminatory residues in Ras and Rap for guanine nucleotide exchange factor recognition. J Biol Chem. PMID 10196191
- Coxon PY et al. (1975) Formate assay in body fluids: application in methanol poisoning. Biochem Med. PMID 14499342
- Buchsbaum R et al. (1996) The N-terminal pleckstrin, coiled-coil, and IQ domains of the exchange factor Ras-GRF act cooperatively to facilitate activation by calcium. Mol Cell Biol. PMID 8756648
- Bakovic M et al. (1975) Differential production of interferon and lymphotoxin by human tonsil lymphocytes. Cell Immunol. PMID 12584202
- Dipace C et al. (2007) Amphetamine induces a calcium/calmodulin-dependent protein kinase II-dependent reduction in norepinephrine transporter surface expression linked to changes in syntaxin 1A/transporter complexes. Mol Pharmacol. PMID 17032905
- Carey KD et al. (2003) The requirement of specific membrane domains for Raf-1 phosphorylation and activation. J Biol Chem. PMID 12446733
- Shinkai M et al. (1996) Difference in the mechanism of interaction of Raf-1 and B-Raf with H-Ras. Biochem Biophys Res Commun. PMID 8687465
- Lim CP et al. (2001) Regulation of Stat3 activation by MEK kinase 1. J Biol Chem. PMID 11278353
- Chen KD et al. (1998) Involvement of p38 mitogen-activated protein kinase signaling pathway in the rapid induction of the 78-kDa glucose-regulated protein in 9L rat brain tumor cells. J Biol Chem. PMID 9422727
- Yamauchi J et al. (1997) Activation of p38 mitogen-activated protein kinase by signaling through G protein-coupled receptors. Involvement of Gbetagamma and Galphaq/11 subunits. J Biol Chem. PMID 9346921
- Zhu CB et al. (2004) Adenosine receptor, protein kinase G, and p38 mitogen-activated protein kinase-dependent up-regulation of serotonin transporters involves both transporter trafficking and activation. Mol Pharmacol. PMID 15155839
- Ben-Levy R et al. (1975) Studies of oxygen binding energy to hemoglobin molecule. Biochem Biophys Res Commun. PMID 8846784
- Greibrokk T et al. (1975) On the isolation of a prolactin inhibiting factor (hormone). Biochem Biophys Res Commun. PMID 12032150
- Li Q et al. (1997) Fluoxetine gradually increases [125I]DOI-labelled 5-HT2A/2C receptors in the hypothalamus without changing the levels of Gq- and G11-proteins. Brain Res. PMID 9439849
- Peterson RN et al. (1975) The inhibition of the motility of human spermatozoa by various pharmacologic agents. Biol Reprod. PMID 11571230
- Haq R et al. (1975) [The fragmentation and reconstruction of the oligomycin-sensitive ATPase system of liver mitochondria] Biokhimiia. PMID 12208764
- Butts DA et al. (2001) The information content of spontaneous retinal waves. J Neurosci. PMID 11157082
- Yamauchi J et al. (2001) Parallel regulation of mitogen-activated protein kinase kinase 3 (MKK3) and MKK6 in Gq-signaling cascade. J Biol Chem. PMID 11304531
- Harkness J (1975) Why urinalysis? Cent Afr J Med. PMID 10636870
- Parys JB et al. (1996) Mechanisms responsible for quantal Ca2+ release from inositol trisphosphate-sensitive calcium stores. Pflugers Arch. PMID 8765993
- Maizels ET et al. (1975) Letter: Ocular reactions to beta-blocking drugs. Br Med J. PMID 11328854
- Zhu CB et al. (2006) The proinflammatory cytokines interleukin-1beta and tumor necrosis factor-alpha activate serotonin transporters. Neuropsychopharmacology. PMID 16452991
- Silverman E et al. . PMID 15572664
- Alexandru E et al. (1977) [3 cases of osteogenesis imperfecta of the Vrolik type] Rev Pediatr Obstet Ginecol Pediatr. PMID 406657
- Tocco DJ et al. (1975) Physiological disposition and metabolism of 5-(2',4'-difluorophenyl)salicyclic acid, a new salicylate. Drug Metab Dispos. PMID 9642252
- Browning DD et al. (2000) Nitric oxide activation of p38 mitogen-activated protein kinase in 293T fibroblasts requires cGMP-dependent protein kinase. J Biol Chem. PMID 10644746
- Ryder JW et al. (1975) Utilization of ammonia for tryptophan synthesis. Biochem Biophys Res Commun. PMID 10625698
- Barbhaiya RH et al. (1976) Fluorimetric determination of cephalexin. J Pharm Pharmacol. PMID 11245588
- Hirasawa N et al. (1975) Delineation of the intimate details of the backbone conformation of pyridine nucleotide coenzymes in aqueous solution. Biochem Biophys Res Commun. PMID 11496823
- Morgan MA et al. (1975) [Kinetics and mechanism of action of horseradish peroxidase in the reaction of dioxyfumaric acid oxidation with atmospheric oxygen] Biokhimiia. PMID 11238126
- Xia Y et al. (1998) JNKK1 organizes a MAP kinase module through specific and sequential interactions with upstream and downstream components mediated by its amino-terminal extension. Genes Dev. PMID 9808624
- Zhu CB et al. (2005) p38 MAPK activation elevates serotonin transport activity via a trafficking-independent, protein phosphatase 2A-dependent process. J Biol Chem. PMID 15728187
- Azuma N et al. (1975) Factors affecting the molecular structure and the agglutinating ability of concanavalin A and other lectins. Eur J Biochem. PMID 11123233
- Hindley A et al. (2002) Extracellular signal regulated kinase (ERK)/mitogen activated protein kinase (MAPK)-independent functions of Raf kinases. J Cell Sci. PMID 11950876
- Fothergill GA et al. (1975) Bufuralol, a new beta-adrenoceptor blocking agent. Experientia. PMID 11416000
- Xu S et al. (1997) Differential regulation of mitogen-activated protein/ERK kinase (MEK)1 and MEK2 and activation by a Ras-independent mechanism. Mol Endocrinol. PMID 9328344
- Durham PL et al. (1997) Repression of the calcitonin gene-related peptide promoter by 5-HT1 receptor activation. J Neurosci. PMID 9391009
- Malaspina A et al. (1975) Identification and urinary excretion of p-chlorophenoxyacetamide, a metabolite of iproclozide, in humans. Drug Metab Dispos. PMID 11080204
- Enslen H et al. (1998) Selective activation of p38 mitogen-activated protein (MAP) kinase isoforms by the MAP kinase kinases MKK3 and MKK6. J Biol Chem. PMID 9430721
- Bandyopadhyay G et al. (1975) Ontogeny of homeothermy in Microtus pennsylvanicus and Octodon degus. Comp Biochem Physiol A Comp Physiol. PMID 11463795
- Job C et al. (1998) Calcium and protein kinase C regulate the actin cytoskeleton in the synaptic terminal of retinal bipolar cells. J Cell Biol. PMID 9852158
- Castle AG et al. (1976) Evidence against tubulin--actin homology. FEBS Lett. PMID 11053438
- Budnik LT et al. (2003) Lysophosphatidic acid signals through mitogen-activated protein kinase-extracellular signal regulated kinase in ovarian theca cells expressing the LPA1/edg2-receptor: involvement of a nonclassical pathway? Mol Endocrinol. PMID 12730329
- Maier U et al. (2000) Gbeta 5gamma 2 is a highly selective activator of phospholipid-dependent enzymes. J Biol Chem. PMID 10788495
- Hetman M et al. (1975) N-hydroxyamobarbital: the second major metabolite of amobarbital in man. Drug Metab Dispos. PMID 10428835
- Parra M et al. (2000) The cJun N-terminal kinase (JNK) signaling pathway mediates induction of urokinase-type plasminogen activator (uPA) by the alkylating agent MNNG. Blood. PMID 10942386
- Clerk A et al. (1976) Restraint may force quicker cost-sharing. Dimens Health Serv. PMID 9679149
- Hoard JL et al. (2008) Cholinergic neurons of mouse intrinsic cardiac ganglia contain noradrenergic enzymes, norepinephrine transporters, and the neurotrophin receptors tropomyosin-related kinase A and p75. Neuroscience. PMID 18674600
- Siegel RC et al. (1975) LYSYL oxidase dependent synthesis of a collagen cross-link containing histidine. Biochem Biophys Res Commun. PMID 9139689
- Tournier C et al. (1975) The effect of sulphydryl compounds and cross linking agents on the viscous and viscoelastic properties of mucus. Biorheology. PMID 9207092
- Belanger LF et al. (1975) L-[alphaS, 5S]-alpha-amino-3-chloro-4,5-dihydro-5-isoxazoleacetic acid (NSC-163501): a new amino acid antibiotic with the properties of an antagonist of L-glutamine. Cancer Chemother Rep. PMID 12832465
- Matsubara T et al. (1992) Signal transduction in glycosaminoglycan (GAG) synthesis by cultured chondrocytes and its inhibition by inflammatory cell-derived hydrogen peroxide. Br J Rheumatol. PMID 1313322
- Gold MR et al. (1999) The B cell antigen receptor activates the Akt (protein kinase B)/glycogen synthase kinase-3 signaling pathway via phosphatidylinositol 3-kinase. J Immunol. PMID 10438924
- Reuther GW et al. (2002) RasGRP4 is a novel Ras activator isolated from acute myeloid leukemia. J Biol Chem. PMID 11880369
- Singh LP et al. (2001) Hexosamine-induced fibronectin protein synthesis in mesangial cells is associated with increases in cAMP responsive element binding (CREB) phosphorylation and nuclear CREB: the involvement of protein kinases A and C. Diabetes. PMID 11574420
- Liu Y et al. (2007) An essential role for RasGRP1 in mast cell function and IgE-mediated allergic response. J Exp Med. PMID 17190838
- Wang X et al. (2001) Regulation of elongation factor 2 kinase by p90(RSK1) and p70 S6 kinase. EMBO J. PMID 11500364
- Ahmed I et al. (2003) Transactivation of the epidermal growth factor receptor mediates parathyroid hormone and prostaglandin F2 alpha-stimulated mitogen-activated protein kinase activation in cultured transgenic murine osteoblasts. Mol Endocrinol. PMID 12738761
- Edlund S et al. (2003) Transforming growth factor-beta1 (TGF-beta)-induced apoptosis of prostate cancer cells involves Smad7-dependent activation of p38 by TGF-beta-activated kinase 1 and mitogen-activated protein kinase kinase 3. Mol Biol Cell. PMID 12589052
- Hultberg B et al. (1975) Activation of residual acidic alpha-mannosidase activity in mannosidosis tissues by metal ions. Biochem Biophys Res Commun. PMID 11408617
- Karin M (1995) The regulation of AP-1 activity by mitogen-activated protein kinases. J Biol Chem. PMID 7622446
- Hetman M et al. (1975) D-glucose-6-phosphate dehydrogenase (Entner-Doudoroff enzyme) from Pseudomonas fluorescens. Purification, properties and regulation. Eur J Biochem. PMID 12393899
- Soroka V et al. (1975) An oxygen dependent current in Aplysia neurons: an approach to the question of cellular hypoxic adaptation. Comp Biochem Physiol A Comp Physiol. PMID 11983682
- Kamakura S et al. (2004) Hes binding to STAT3 mediates crosstalk between Notch and JAK-STAT signalling. Nat Cell Biol. PMID 15156153
- Caivano M et al. (1975) Oxidative biotransformation of 2-acetylaminofluorene in fetal and placental tissues of humans and monkeys. Correlations with aryl hydrocarbon hydroxylase activities. Drug Metab Dispos. PMID 10706690
- Berruti G (2000) A novel rap1/B-Raf/14-3-3 theta protein complex is formed in vivo during the morphogenetic differentiation of postmeiotic male germ cells. Exp Cell Res. PMID 10854065
- Paine E et al. (1975) A model for the origin of stable protocells in a primitive alkaline ocean. Biosystems. PMID 10753939
- Corbit KC et al. (1975) Investigations on the kinetic mechanism of octopine dehydrogenase. 1. Steady-state kinetics. Eur J Biochem. PMID 10891480
- Yamashita S et al. (2000) CalDAG-GEFIII activation of Ras, R-ras, and Rap1. J Biol Chem. PMID 10835426
- Rouse J et al. (1994) A novel kinase cascade triggered by stress and heat shock that stimulates MAPKAP kinase-2 and phosphorylation of the small heat shock proteins. Cell. PMID 7923353
- Dhingra A et al. (2000) The light response of ON bipolar neurons requires G[alpha]o. J Neurosci. PMID 11124982
- Cárdenas C et al. (2004) Depolarization of skeletal muscle cells induces phosphorylation of cAMP response element binding protein via calcium and protein kinase Calpha. J Biol Chem. PMID 15262987
- Gnesutta N et al. (2001) Cloning and characterization of mouse UBPy, a deubiquitinating enzyme that interacts with the ras guanine nucleotide exchange factor CDC25(Mm)/Ras-GRF1. J Biol Chem. PMID 11500497
- Steiner JA et al. (2008) Going with the flow: trafficking-dependent and -independent regulation of serotonin transport. Traffic. PMID 18445122
- Hahn MK et al. (2003) A mutation in the human norepinephrine transporter gene (SLC6A2) associated with orthostatic intolerance disrupts surface expression of mutant and wild-type transporters. J Neurosci. PMID 12805287
- Nguyen BT et al. (2003) Phosphoinositide 3-kinase activity is required for biphasic stimulation of cyclic adenosine 3',5'-monophosphate by relaxin. Mol Endocrinol. PMID 12595573
- Jacquet E et al. (1992) A mouse CDC25-like product enhances the formation of the active GTP complex of human ras p21 and Saccharomyces cerevisiae RAS2 proteins. J Biol Chem. PMID 1447167
- Toki S et al. (2001) Guanine nucleotide exchange factors CalDAG-GEFI and CalDAG-GEFII are colocalized in striatal projection neurons. J Comp Neurol. PMID 11503142
- Carneiro AM et al. (2006) Serotonin-, protein kinase C-, and Hic-5-associated redistribution of the platelet serotonin transporter. J Biol Chem. PMID 16803896
- Nair VD et al. (2003) Agonist-specific transactivation of phosphoinositide 3-kinase signaling pathway mediated by the dopamine D2 receptor. J Biol Chem. PMID 12970364
- Hattori R et al. (2001) Role of STAT3 in ischemic preconditioning. J Mol Cell Cardiol. PMID 11708838
- Lee JR et al. (2003) Cutting edge: induced expression of a RhoA-specific guanine nucleotide exchange factor, p190RhoGEF, following CD40 stimulation and WEHI 231 B cell activation. J Immunol. PMID 12496377
- Murata S et al. (2000) Occurrence of a transcription factor, signal transducer and activators of transcription 3 (Stat3), in the postsynaptic density of the rat brain. Brain Res Mol Brain Res. PMID 10891587
- Rambaratsingh RA et al. (2003) RasGRP1 represents a novel non-protein kinase C phorbol ester signaling pathway in mouse epidermal keratinocytes. J Biol Chem. PMID 14532295
- Deak M et al. (1998) Mitogen- and stress-activated protein kinase-1 (MSK1) is directly activated by MAPK and SAPK2/p38, and may mediate activation of CREB. EMBO J. PMID 9687510
- Guo FF et al. (2001) A CalDAG-GEFI/Rap1/B-Raf cassette couples M(1) muscarinic acetylcholine receptors to the activation of ERK1/2. J Biol Chem. PMID 11292831
- Li Z et al. (2003) Two waves of platelet secretion induced by thromboxane A2 receptor and a critical role for phosphoinositide 3-kinases. J Biol Chem. PMID 12796499
- Zhong XP et al. (2002) Regulation of T cell receptor-induced activation of the Ras-ERK pathway by diacylglycerol kinase zeta. J Biol Chem. PMID 12070163
- Kimoto M et al. (2002) Anti-(Raf-1) RNA aptamers that inhibit Ras-induced Raf-1 activation. Eur J Biochem. PMID 11856330
- Vermeulen L et al. (1975) A Specific effect of external ATP on the permeability of transformed 3T3 cells. Biochem Biophys Res Commun. PMID 12628924
- Palmedo G et al. (2004) The T1796A mutation of the BRAF gene is absent in Spitz nevi. J Cutan Pathol. PMID 14984580
- Marquet A et al. (1976) Membrane-bound DD-carboxypeptidase and transpeptidase activities from Bacillus megaterium KM at pH 7. General properties, substrate specificity and inhibition by beta-lactam antibiotics. Eur J Biochem. PMID 10196167
- Kyriakis JM et al. (1975) Trypsin-catalyzed activation of aspartase. Biochem Biophys Res Commun. PMID 8798679
- Höök M et al. (1975) A heparan sulfate-degrading endoglycosidase from rat liver tissue. Biochem Biophys Res Commun. PMID 11732999
- Oxford GS et al. (2004) GoLoco motif peptides as probes of Galpha subunit specificity in coupling of G-protein-coupled receptors to ion channels. Methods Enzymol. PMID 15488193
- Ebinu JO et al. (2000) RasGRP links T-cell receptor signaling to Ras. Blood. PMID 10807788
- Iwata A et al. (2001) alpha-Synuclein affects the MAPK pathway and accelerates cell death. J Biol Chem. PMID 11560921
- Caloca MJ et al. (2003) Exchange factors of the RasGRP family mediate Ras activation in the Golgi. J Biol Chem. PMID 12782630
- Katagiri K et al. (2004) Rap1-mediated lymphocyte function-associated antigen-1 activation by the T cell antigen receptor is dependent on phospholipase C-gamma1. J Biol Chem. PMID 14702343